Organism: Paralteromonas sediminis. Proteins placed by automatic annotation (unreviewed entries).

Sub-pathway: precorrin-2 from uroporphyrinogen III
Step 1 of 1: uroporphyrinogen-III C-methyltransferase (EC 2.1.1.107); precorrin-2 dehydrogenase (EC 1.3.1.76); sirohydrochlorin ferrochelatase (EC 4.99.1.4). Genes: cobA (DRW07_14565, A0A3N5YAW9)
  uroporphyrinogen III + 2 S-adenosyl-L-methionine = precorrin-2 + 2 S-adenosyl-L-homocysteine + H(+) [RHEA:32459]
  precorrin-2 + NAD(+) = sirohydrochlorin + NADH + 2 H(+) [RHEA:15613]
  siroheme + 2 H(+) = sirohydrochlorin + Fe(2+) [RHEA:24360]

Pathway: siroheme biosynthesis (porphyrin-containing compound metabolism) in Paralteromonas sediminis.
